Organism: Parendozoicomonas haliclonae. Proteins placed by automatic annotation (unreviewed entries).

Sub-pathway: UMP from uridine
Step 1 of 1: uridine/cytidine kinase (EC 2.7.1.48). Genes: udk (EHSB41UT_04745, A0A1X7AU30)
  cytidine + ATP = CMP + ADP + H(+) [RHEA:24674]
  uridine + ATP = UMP + ADP + H(+) [RHEA:16825]

Sub-pathway: uracil from uridine (phosphorylase route)
Step 1 of 1: uridine phosphorylase (EC 2.4.2.3); pyrimidine-nucleoside phosphorylase (EC 2.4.2.2). Genes: udp (EHSB41UT_03019, A0A1X7AP98)
  uridine + phosphate = alpha-D-ribose 1-phosphate + uracil [RHEA:24388]

Sub-pathway: UMP from uracil
Step 1 of 1: uracil phosphoribosyltransferase (EC 2.4.2.9). Genes: upp (EHSB41UT_00417, A0A1X7AEH4)
  UMP + diphosphate = 5-phospho-alpha-D-ribose 1-diphosphate + uracil [RHEA:13017]

Pathway: UMP biosynthesis via salvage pathway (pyrimidine metabolism) in Parendozoicomonas haliclonae.
